One subsystem of Gut microbiome atlas model msp_0739c, a genome-scale metabolic model of Prevotella timonensis (metagenomic species pangenome msp_0739c): 11 reactions.
The model file names no subsystems; reactions are grouped by the subsystem or pathway that their identifiers have in BiGG, VMH, KEGG or MetaCyc, so a group may be only a fragment of its pathway.

- NH3 + Doxifluridine -> H2O + H+ + 5'-Deoxy-5-fluorocytidine in the cytosol. 5'-deoxy-5-fluorocytidine aminohydrolase (EC 3.5.4.5), no gene assigned.
- Ribose 1-phosphate + 5-FU <-> Phosphate + H+ + 5-Fluorouridine in the cytosol. 5-fluorouridine:phosphate alpha-D-ribosyltransferase (EC 2.4.2.3), no gene assigned.
- ATP + 5-Fluorouridine <-> ADP + 5-Fluorouridine monophosphate in the cytosol. ATP:5-fluorouridine 5'-phosphotransferase (EC 2.7.1.48), no gene assigned.
- PRPP + 5-FU -> PPi + 5-Fluorouridine monophosphate in the cytosol. 5-fluorouridine monophosphate:diphosphate (EC 2.4.2.10), no gene assigned.
- ATP + Floxuridine -> ADP + 5-Fluorodeoxyuridine monophosphate in the cytosol. ATP:5-fluorodeoxyuridine 5'-phosphotransferase (EC 2.7.1.21), no gene assigned.
- PRPP + Mercaptopurine <-> PPi + 6-Thioinosine 5'-monophosphate in the cytosol. 6-thioinosine 5'-monophosphate:diphosphate (EC 2.4.2.8), no gene assigned.
- H2O + NAD + 6-Thioinosine 5'-monophosphate <-> NADH + H+ + 6-Thioxanthine 5'-monophosphate in the cytosol. 6-thioinosine 5'-monophosphate:NAD+ oxidoreductase (EC 1.1.1.205), no gene assigned.
- PRPP + 6-Methylmercaptopurine -> PPi + 6-Methylthioinosine-5'-monophosphate in the cytosol. 6-methylthiopurine 5'-monophosphate ribonucleotide:diphosphate (EC 2.4.2.8), no gene assigned.
- PRPP + Thioguanine <-> PPi + 6-Thioguanosine monophosphate in the cytosol. 6-thioguanosine monophosphate:diphosphate (EC 2.4.2.8), no gene assigned.
- PPi + AMP + L-Glutamate + H+ + 6-Thioguanosine monophosphate -> H2O + ATP + L-Glutamine + 6-Thioxanthine 5'-monophosphate in the cytosol. 6-thioxanthine 5'-monophosphate:L-glutamine amido-ligase (EC 6.3.5.2), no gene assigned.
- H2O + SN-38G -> Glucuronate + SN-38 in the cytosol. SN38 glucuronide glucuronosohydrolase (EC 3.2.1.31), no gene assigned.

Subsystem: Drug metabolism - other enzymes